Triacylglycerol biosynthesis in Luteimonas aestuarii

Class: Glycerolipid metabolism. Proteins placed by automatic annotation (unreviewed entries).

Member: diacylglycerol O-acyltransferase (EC 2.3.1.20). Genes: E2F46_11015 (A0A4R5TRC8)
  an acyl-CoA + a 1,2-diacyl-sn-glycerol = a triacyl-sn-glycerol + CoA [RHEA:10868]
